Organism: Proteus columbae. Proteins placed by automatic annotation (unreviewed entries).

Sub-pathway: (R)-lactate from methylglyoxal
Step 1 of 2: lactoylglutathione lyase (EC 4.4.1.5). Genes: gloA (F1325_08640, A0A6I7D737)
  (R)-S-lactoylglutathione = methylglyoxal + glutathione [RHEA:19069]
Step 2 of 2: hydroxyacylglutathione hydrolase (EC 3.1.2.6). Genes: gloB (F1325_04065, A0A6I7D1Z6)
  an S-(2-hydroxyacyl)glutathione + H2O = a 2-hydroxy carboxylate + glutathione + H(+) [RHEA:21864]

Pathway: methylglyoxal degradation (secondary metabolite metabolism) in Proteus columbae.
